MapMan bin: Protein homeostasis > proteolysis > metallopeptidase activities > M48 families > zinc metalloprotease (PGM48)
Species: Elaeis guineensis
Database: MapMan bin assignment (PLAZA 5.0)
Identifier: 19.4.5.5.1
Parent bin: Protein homeostasis > proteolysis > metallopeptidase activities > M48 families

Genes assigned to this bin (1):
- p5.00_sc01024_p0002
